Organism: Salinadaptatus halalkaliphilus. Proteins placed by automatic annotation (unreviewed entries).

Other members. Genes: phaC (D8Y22_18045, A0A4S3TI70)

Pathway: poly-(R)-3-hydroxybutanoate biosynthesis (biopolymer metabolism) in Salinadaptatus halalkaliphilus.
